tetrapyrrole synthesis > GSA;amino acid metabolism > degradation > glutamate family > arginine;amino acid metabolism > synthesis > glutamate family > proline > ornithine aminotransferase
Chlamydomonas reinhardtii, MapMan bin assignment (MapMan 3, JGI v5.5)

Parent bin: tetrapyrrole synthesis > GSA;amino acid metabolism > degradation > glutamate family > arginine;amino acid metabolism > synthesis > glutamate family > proline

Genes assigned to this bin (1):
- CHLRE_11g474800v5 (uncharacterized protein)
